One subsystem of EMBL GEMs Nitrospira defluvii, a genome-scale metabolic model of Nitrospira defluvii: 50 reactions and 20 genes.
The model file names no subsystems; reactions are grouped by the subsystem or pathway that their identifiers have in BiGG, VMH, KEGG or MetaCyc, so a group may be only a fragment of its pathway.

1. Acyl-CoA dehydrogenase (butanoyl-CoA), EC 1.3.99.3
   Butanoyl-CoA + FAD <=> Crotonoyl-CoA + FADH2  (cytosol)
   Genes: WP_013249644.1

2. 3-hydroxyacyl-CoA dehydratase (3-hydroxybutanoyl-CoA), EC 4.2.1.55
   (S)-3-Hydroxybutanoyl-CoA <=> Crotonoyl-CoA + H2O  (cytosol)
   Genes: WP_013249619.1 or WP_013249620.1

3. Acyl-CoA dehydrogenase (hexanoyl-CoA), EC 1.3.99.3
   FAD + Hexanoyl-CoA (n-C6:0CoA) <=> FADH2 + Trans-Hex-2-enoyl-CoA  (cytosol)
   Genes: WP_013249644.1

4. 3-hydroxyacyl-CoA dehydratase (3-hydroxyhexanoyl-CoA), EC 4.2.1.74
   (S)-3-Hydroxyhexanoyl-CoA <=> H2O + Trans-Hex-2-enoyl-CoA  (cytosol)
   Genes: WP_013249619.1 or WP_013249620.1

5. Acyl-CoA dehydrogenase (octanoyl-CoA), EC 1.3.99.3
   FAD + Octanoyl-CoA (n-C8:0CoA) <=> FADH2 + Trans-Oct-2-enoyl-CoA  (cytosol)

6. 3-hydroxyacyl-CoA dehydratase (3-hydroxyoctanoyl-CoA), EC 4.2.1.74
   (S)-3-Hydroxyoctanoyl-CoA <=> H2O + Trans-Oct-2-enoyl-CoA  (cytosol)
   Genes: WP_013249619.1 or WP_013249620.1

7. Acyl-CoA dehydrogenase (dodecanoyl-CoA), EC 1.3.99.3
   Dodecanoyl-CoA (n-C12:0CoA) + FAD => Trans-Dodec-2-enoyl-CoA + FADH2  (cytosol)

8. 3-hydroxyacyl-CoA dehydratase (3-hydroxydodecanoyl-CoA), EC 4.2.1.74
   (S)-3-Hydroxydodecanoyl-CoA <=> Trans-Dodec-2-enoyl-CoA + H2O  (cytosol)
   Genes: WP_013249619.1 or WP_013249620.1

9. 3-cis-2-trans-enoyl-CoA isomerase, EC 5.3.3.8
   Tetradecenoyl-CoA (n-C14:1CoA) <=> Trans-Tetradec-2-enoyl-CoA  (cytosol)
   Genes: WP_013248897.1 or WP_013249619.1

10. 3-hydroxyacyl-CoA dehydratase (3-hydroxytetradecanoyl-CoA), EC 4.2.1.74
   (S)-3-Hydroxytetradecanoyl-CoA <=> H2O + Trans-Tetradec-2-enoyl-CoA  (cytosol)
   Genes: WP_013249619.1 or WP_013249620.1

11. 3-cis-2-trans-enoyl-CoA isomerase, EC 5.3.3.8
   Hexadecenoyl-CoA (n-C16:1CoA) <=> Trans-Hexadec-2-enoyl-CoA  (cytosol)
   Genes: WP_013248897.1 or WP_013249619.1

12. 3-hydroxyacyl-CoA dehydratase (3-hydroxyhexadecanoyl-CoA), EC 4.2.1.74
   (S)-3-Hydroxyhexadecanoyl-CoA <=> H2O + Trans-Hexadec-2-enoyl-CoA  (cytosol)
   Genes: WP_013249619.1 or WP_013249620.1

13. 3-cis-2-trans-enoyl-CoA isomerase, EC 5.3.3.8
   Octadecenoyl-CoA (n-C18:1CoA) <=> Trans-Octadec-2-enoyl-CoA  (cytosol)
   Genes: WP_013248897.1 or WP_013249619.1

14. 3-hydroxyacyl-CoA dehydratase (3-hydroxyoctadecanoyl-CoA), EC 4.2.1.134
   (S)-3-Hydroxyoctadecanoyl-CoA <=> H2O + Trans-Octadec-2-enoyl-CoA  (cytosol)
   Genes: WP_013249619.1 or WP_013249620.1

15. Acetyl-CoA C-acetyltransferase, EC 2.3.1.9
   2 Acetyl-CoA <=> Acetoacetyl-CoA + CoA  (cytosol)
   Genes: WP_013249621.1 or WP_013249631.1

16. 3-hydroxyacyl-CoA dehydrogenase (acetoacetyl-CoA), EC 1.1.1.35
   Acetoacetyl-CoA + H+ + NADH <=> (S)-3-Hydroxybutanoyl-CoA + NAD+  (cytosol)
   Genes: WP_013249620.1 or WP_013249632.1

17. 3-hydroxyacyl-CoA dehydrogenase (acetoacetyl-CoA), EC 1.1.1.35
   (S)-3-Hydroxybutanoyl-CoA + NAD+ => Acetoacetyl-CoA + H+ + NADH  (cytosol)
   Genes: WP_013248897.1 or WP_013249620.1

18. 3-ketoacyl-CoA thiolase, EC 2.3.1.9
   Acetoacetyl-CoA + CoA => 2 Acetyl-CoA  (cytosol)
   Genes: WP_013249631.1

19. Acetyl-CoA C-acyltransferase (butanoyl-CoA) (r), EC 2.3.1.9
   Acetyl-CoA + Butanoyl-CoA <=> 3-Oxohexanoyl-CoA + CoA  (cytosol)
   Genes: WP_013249621.1 or WP_013249631.1

20. 3-hydroxyacyl-CoA dehydrogenase (3-oxohexanoyl-CoA), EC 1.1.1.35
   3-Oxohexanoyl-CoA + H+ + NADH <=> (S)-3-Hydroxyhexanoyl-CoA + NAD+  (cytosol)
   Genes: WP_013249620.1 or WP_013249632.1

21. 3-hydroxyacyl-CoA dehydrogenase (3-oxohexanoyl-CoA), EC 1.1.1.35
   (S)-3-Hydroxyhexanoyl-CoA + NAD+ => 3-Oxohexanoyl-CoA + H+ + NADH  (cytosol)
   Genes: WP_013248897.1 or WP_013249620.1

22. Acetyl-CoA C-acyltransferase (hexanoyl-CoA) (r), EC 2.3.1.9
   Acetyl-CoA + Hexanoyl-CoA (n-C6:0CoA) <=> 3-Oxooctanoyl-CoA + CoA  (cytosol)
   Genes: WP_013249621.1 or WP_013249631.1

23. 3-hydroxyacyl-CoA dehydrogenase (3-oxooctanoyl-CoA), EC 1.1.1.35
   3-Oxooctanoyl-CoA + H+ + NADH <=> (S)-3-Hydroxyoctanoyl-CoA + NAD+  (cytosol)
   Genes: WP_013249620.1 or WP_013249632.1

24. 3-hydroxyacyl-CoA dehydrogenase (3-oxooctanoyl-CoA), EC 1.1.1.35
   (S)-3-Hydroxyoctanoyl-CoA + NAD+ => 3-Oxooctanoyl-CoA + H+ + NADH  (cytosol)
   Genes: WP_013248897.1 or WP_013249620.1

25. Acetyl-CoA C-acyltransferase (octanoyl-CoA) (r), EC 2.3.1.9
   Acetyl-CoA + Octanoyl-CoA (n-C8:0CoA) <=> 3-Oxodecanoyl-CoA + CoA  (cytosol)
   Genes: WP_013249621.1 or WP_013249631.1

26. 3-hydroxyacyl-CoA dehydrogenase (3-oxodecanoyl-CoA), EC 1.1.1.35
   3-Oxodecanoyl-CoA + H+ + NADH <=> (S)-3-Hydroxydecanoyl-CoA + NAD+  (cytosol)
   Genes: WP_013249620.1 or WP_013249632.1

27. 3-hydroxyacyl-CoA dehydratase (3-hydroxydecanoyl-CoA), EC 4.2.1.74
   (S)-3-Hydroxydecanoyl-CoA <=> Trans-Dec-2-enoyl-CoA + H2O  (cytosol)
   Genes: WP_013249619.1 or WP_013249620.1

28. 3-hydroxyacyl-CoA dehydrogenase (3-oxodecanoyl-CoA), EC 1.1.1.35
   (S)-3-Hydroxydecanoyl-CoA + NAD+ => 3-Oxodecanoyl-CoA + H+ + NADH  (cytosol)
   Genes: WP_013248897.1 or WP_013249620.1

29. Acetyl-CoA C-acyltransferase (dodecanoyl-CoA) (r), EC 2.3.1.9
   Acetyl-CoA + Dodecanoyl-CoA (n-C12:0CoA) <=> 3-Oxotetradecanoyl-CoA + CoA  (cytosol)
   Genes: WP_013249621.1 or WP_013249631.1

30. 3-hydroxyacyl-CoA dehydrogenase (3-oxotetradecanoyl-CoA), EC 1.1.1.35
   3-Oxotetradecanoyl-CoA + H+ + NADH <=> (S)-3-Hydroxytetradecanoyl-CoA + NAD+  (cytosol)
   Genes: WP_013249620.1 or WP_013249632.1

31. 3-hydroxyacyl-CoA dehydrogenase (3-oxotetradecanoyl-CoA), EC 1.1.1.35
   (S)-3-Hydroxytetradecanoyl-CoA + NAD+ => 3-Oxotetradecanoyl-CoA + H+ + NADH  (cytosol)
   Genes: WP_013248897.1 or WP_013249620.1

32. Acetyl-CoA C-acyltransferase (tetradecanoyl-CoA) (r), EC 2.3.1.9
   Acetyl-CoA + Tetradecanoyl-CoA (n-C14:0CoA) <=> 3-Oxohexadecanoyl-CoA + CoA  (cytosol)
   Genes: WP_013249621.1 or WP_013249631.1

33. 3-hydroxyacyl-CoA dehydrogenase (3-oxohexadecanoyl-CoA), EC 1.1.1.35
   3-Oxohexadecanoyl-CoA + H+ + NADH <=> (S)-3-Hydroxyhexadecanoyl-CoA + NAD+  (cytosol)
   Genes: WP_013249620.1 or WP_013249632.1

34. 3-hydroxyacyl-CoA dehydrogenase (3-oxohexadecanoyl-CoA), EC 1.1.1.35
   (S)-3-Hydroxyhexadecanoyl-CoA + NAD+ => 3-Oxohexadecanoyl-CoA + H+ + NADH  (cytosol)
   Genes: WP_013248897.1 or WP_013249620.1

35. Acetyl-CoA acyltransferase (hexadecanoyl-CoA), (r)
   3-Oxooctadecanoyl-CoA + CoA <=> Acetyl-CoA + Palmitoyl-CoA (n-C16:0CoA)  (cytosol)
   Genes: WP_013249621.1 or WP_013249631.1

36. Acetyl-CoA carboxylase, EC 6.4.1.2
   Acetyl-CoA + ATP + Bicarbonate => ADP + H+ + Malonyl-CoA + Phosphate  (cytosol)
   Genes: WP_013248136.1 and WP_013249000.1 and WP_013249111.1 and WP_041186568.1

37. Malonyl-CoA-ACP transacylase, EC 2.3.1.86
   Acyl carrier protein + Malonyl-CoA <=> CoA + Malonyl-[acyl-carrier protein]  (cytosol)
   Genes: WP_013247389.1 or (WP_013247389.1 and WP_013247391.1) or (WP_013247389.1 and WP_083817407.1)

38. Fatty acid biosynthesis (n-C12:0)
   Acetoacetyl-ACP + 14 H+ + 4 Malonyl-[acyl-carrier protein] + 10 NADPH => 4 Acyl carrier protein + 4 CO2 + Dodecanoyl-ACP (n-C12:0ACP) + 5 H2O + 10 NADP+  (cytosol)
   Genes: WP_013247390.1 and WP_013247392.1 and WP_013248158.1 and WP_013249558.1

39. Acetyl-CoA ACP transacylase, EC 2.3.1.86
   Acyl carrier protein + Acetyl-CoA <=> Acetyl-ACP + CoA  (cytosol)
   Genes: WP_013247388.1 or WP_013247392.1

40. Beta-ketoacyl-ACP synthase, EC 2.3.1.86
   Acetyl-ACP + H+ + Malonyl-[acyl-carrier protein] => Acyl carrier protein + Acetoacetyl-ACP + CO2  (cytosol)
   Genes: WP_013247388.1 or WP_013247392.1 or WP_013249171.1

41. Fatty acid biosynthesis (n-C14:0)
   Acetoacetyl-ACP + 17 H+ + 5 Malonyl-[acyl-carrier protein] + 12 NADPH => 5 Acyl carrier protein + 5 CO2 + 6 H2O + Myristoyl-ACP (n-C14:0ACP) + 12 NADP+  (cytosol)
   Genes: WP_013247390.1 and WP_013247392.1 and WP_013248158.1 and WP_013249558.1

42. Fatty acid biosynthesis (n-C16:0)
   Acetoacetyl-ACP + 20 H+ + 6 Malonyl-[acyl-carrier protein] + 14 NADPH => 6 Acyl carrier protein + 6 CO2 + 7 H2O + 14 NADP+ + Palmitoyl-ACP (n-C16:0ACP)  (cytosol)
   Genes: WP_013247390.1 and WP_013247392.1 and WP_013248158.1 and WP_013249558.1

43. 3-hydroxy-myristoyl-ACP synthesis
   Dodecanoyl-ACP (n-C12:0ACP) + 2 H+ + Malonyl-[acyl-carrier protein] + NADPH => (R)-3-Hydroxytetradecanoyl-[acyl-carrier protein] + Acyl carrier protein + CO2 + NADP+  (cytosol)
   Genes: WP_013247390.1 and WP_013247392.1

44. Beta-ketoacyl-ACP synthase (2), EC 2.3.1.180
   Acetyl-CoA + H+ + Malonyl-[acyl-carrier protein] => Acetoacetyl-ACP + CO2 + CoA  (cytosol)
   Genes: WP_013247388.1 or WP_013247392.1

45. Malonyl-ACP decarboxylase, EC 4.1.1.87
   H+ + Malonyl-[acyl-carrier protein] => Acetyl-ACP + CO2  (cytosol)
   Genes: WP_013247388.1 or WP_013247392.1 or WP_013249171.1

46. Acetyl-CoA C-acyltransferase (decanoyl-CoA) (r), EC 2.3.1.9
   3-Oxododecanoyl-CoA + CoA => Acetyl-CoA + Decanoyl-CoA (n-C10:0CoA)  (cytosol)
   Genes: WP_013249621.1 or WP_013249631.1

47. 3-hydroxyacyl-CoA dehydrogenase (3-oxododecanoyl-CoA), EC 1.1.1.35
   3-Oxododecanoyl-CoA + H+ + NADH <=> (S)-3-Hydroxydodecanoyl-CoA + NAD+  (cytosol)
   Genes: WP_013249620.1 or WP_013249632.1

48. 3-hydroxyacyl-CoA dehydrogenase (3-oxododecanoyl-CoA), EC 1.1.1.35
   (S)-3-Hydroxydodecanoyl-CoA + NAD+ => 3-Oxododecanoyl-CoA + H+ + NADH  (cytosol)
   Genes: WP_013248897.1 or WP_013249620.1

49. 3-hydroxyacyl-CoA dehydrogenase (3-oxooctadecanoyl-CoA), peroxisomal, EC 1.1.1.35
   3-Oxooctadecanoyl-CoA + H+ + NADH <=> (S)-3-Hydroxyoctadecanoyl-CoA + NAD+  (cytosol)
   Genes: WP_013249620.1 or WP_013249632.1

50. 3-hydroxyacyl-CoA dehydrogenase (3-oxooctadecanoyl-CoA), EC 1.1.1.35
   (S)-3-Hydroxyoctadecanoyl-CoA + NAD+ => 3-Oxooctadecanoyl-CoA + H+ + NADH  (cytosol)
   Genes: WP_013248897.1 or WP_013249620.1

Subsystem: Membrane Lipid Metabolism